MapMan bin: Photosynthesis > photophosphorylation > photosystem II > PS-II complex > component PsbK
Species: Zea mays
Database: MapMan bin assignment (PLAZA 5.0)
Identifier: 1.1.1.2.5
Parent bin: Photosynthesis > photophosphorylation > photosystem II > PS-II complex

Genes assigned to this bin (7):
- Zm00001eb435330
- Zm00001eb437300
- Zm00001eb438270
- Zm00001eb437760
- Zm00001eb436880
- Zm00001eb435800
- Zm00001eb435610
